MapMan bin: Protein translocation > chloroplast > outer envelope TOC translocation system
Species: Carpinus fangiana
Database: MapMan bin assignment (PLAZA 5.0)
Identifier: 23.1.2
Parent bin: Protein translocation > chloroplast
Child terms with annotated genes: Protein translocation > chloroplast > outer envelope TOC translocation system > translocation channel (Toc75-III) (1); Protein translocation > chloroplast > outer envelope TOC translocation system > receptor GTPase (Toc90/120/132/159) (3); Protein translocation > chloroplast > outer envelope TOC translocation system > regulatory factor (Toc12) (1); Protein translocation > chloroplast > outer envelope TOC translocation system > regulatory kinase (KOG1) (1)

Protein translocation > chloroplast > outer envelope TOC translocation system > translocation channel (Toc75-III) (1):
Cfa011547

Protein translocation > chloroplast > outer envelope TOC translocation system > receptor GTPase (Toc90/120/132/159) (3):
- Cfa002292
- Cfa005211
- Cfa005941

Protein translocation > chloroplast > outer envelope TOC translocation system > regulatory factor (Toc12) (1):
Cfa001871

Protein translocation > chloroplast > outer envelope TOC translocation system > regulatory kinase (KOG1) (1):
Cfa013135
